MapMan bin: Coenzyme metabolism > chlorophyll metabolism > chlorophyll biosynthesis > Mg-protoporphyrin IX monomethylester cyclase complex
Species: Spirodela polyrhiza
Database: MapMan bin assignment (PLAZA 5.0)
Identifier: 7.13.1.3
Parent bin: Coenzyme metabolism > chlorophyll metabolism > chlorophyll biosynthesis
Child terms with annotated genes: Coenzyme metabolism > chlorophyll metabolism > chlorophyll biosynthesis > Mg-protoporphyrin IX monomethylester cyclase complex > catalytic component CRD1 (1); Coenzyme metabolism > chlorophyll metabolism > chlorophyll biosynthesis > Mg-protoporphyrin IX monomethylester cyclase complex > scaffolding component LCAA (2)

Coenzyme metabolism > chlorophyll metabolism > chlorophyll biosynthesis > Mg-protoporphyrin IX monomethylester cyclase complex > catalytic component CRD1 (1):
Spipo3G0020600

Coenzyme metabolism > chlorophyll metabolism > chlorophyll biosynthesis > Mg-protoporphyrin IX monomethylester cyclase complex > scaffolding component LCAA (2):
Spipo29G0011000 Spipo6G0057400
